Glutathione metabolism in Leptospira gomenensis

Class: Sulfur metabolism. Proteins placed by automatic annotation (unreviewed entries).

Member: gamma-glutamyltransferase (EC 2.3.2.2); glutathione gamma-glutamate hydrolase (EC 3.4.19.13). Genes: ggt (EHQ17_06780, A0A5F1YSR0)
  an N-terminal (5-L-glutamyl)-[peptide] + an alpha-amino acid = 5-L-glutamyl amino acid + an N-terminal L-alpha-aminoacyl-[peptide] [RHEA:23904]
  glutathione + H2O = L-cysteinylglycine + L-glutamate [RHEA:28807]
  an S-substituted glutathione + H2O = an S-substituted L-cysteinylglycine + L-glutamate [RHEA:59468]
